# Monobactam biosynthesis - Acinetobacter bouvetii
KEGG pathway abou00261
Organism: Acinetobacter bouvetii (Prokaryotes > Bacteria > other Gammaproteobacteria > Acinetobacter)
The steps and any description are KEGG's general ones. This genome's genes are matched to them by orthology.
Class: Metabolism > Biosynthesis of other secondary metabolites

Monobactams are beta-lactam antibiotics containing a monocyclic beta-lactam nucleus, which is structurally different from penicillin and cephalosporin core structures with another fused ring. This diagram shows biosynthesis of nocardicin A, a naturally occurring monobactam, via the pentapeptide formed by condensation of L-4-hydroxyphenylglycine (L-pHPG), L-arginine and L-serine. Other naturally occurring monobactams are also shown but the biosynthetic pathway is not yet fully characterized. Sulfazecin and other 3-aminomonobactamic acid derivatives are derived from serine or threonine, and tabtoxinine-beta-lactam is a phytotoxin. Aztreonam, a synthetic monobactam originally isolated as SQ 26,180 from Chromobacterium violaceum, is the first clinically used monobactam.

## Reactions
L-Aspartate => 4-Phospho-L-aspartate. ATP + L-Aspartate <=> ADP + 4-Phospho-L-aspartate (R00480, EC 2.7.2.4). Catalysed by aspartate kinase: lysC (ACBO_10990).
Sulfate => Adenylyl sulfate. ATP + Sulfate <=> Diphosphate + Adenylyl sulfate (R00529, EC 2.7.7.4). Catalysed by sulfate adenylyltransferase subunit 1: cysNC (ACBO_22890); sulfate adenylyltransferase subunit 2: cysD (ACBO_22900).
Pyruvate + L-Aspartate 4-semialdehyde => (2S,4S)-4-Hydroxy-2,3,4,5-tetrahydrodipicolinate. L-Aspartate 4-semialdehyde + Pyruvate <=> (2S,4S)-4-Hydroxy-2,3,4,5-tetrahydrodipicolinate + H2O (R10147, EC 4.3.3.7). Catalysed by 4-hydroxy-tetrahydrodipicolinate synthase: dapA (ACBO_30350).
(2S,4S)-4-Hydroxy-2,3,4,5-tetrahydrodipicolinate => 2,3,4,5-Tetrahydrodipicolinate. 2,3,4,5-Tetrahydrodipicolinate + NAD+ + H2O <=> (2S,4S)-4-Hydroxy-2,3,4,5-tetrahydrodipicolinate + NADH + H+ (R04198, EC 1.17.1.8). Catalysed by 4-hydroxy-tetrahydrodipicolinate reductase: dapB (ACBO_00470).
(2S,4S)-4-Hydroxy-2,3,4,5-tetrahydrodipicolinate => 2,3,4,5-Tetrahydrodipicolinate. 2,3,4,5-Tetrahydrodipicolinate + NADP+ + H2O <=> (2S,4S)-4-Hydroxy-2,3,4,5-tetrahydrodipicolinate + NADPH + H+ (R04199, EC 1.17.1.8). Catalysed by 4-hydroxy-tetrahydrodipicolinate reductase: dapB.
(S)-4-Hydroxymandelate => 4-Hydroxyphenylglyoxylate. (S)-4-Hydroxymandelate + Oxygen <=> 4-Hydroxyphenylglyoxylate + Hydrogen peroxide (R06633, EC 1.1.3.46). Catalysed by 4-hydroxymandelate oxidase: ACBO_26740.

## Other genes on the map
asd (ACBO_27280): aspartate-semialdehyde dehydrogenase [K00133; EC 1.2.1.11]
